A KEGG organism pathway
Organism: Methanomethylovorans hollandica (Prokaryotes > Archaea > Methanobacteriota > Methanomethylovorans)
The steps and any description are KEGG's general ones. This genome's genes are matched to them by orthology.

Reactions
* L-Glutamate => L-Glutamyl 5-phosphate. ATP + L-Glutamate <=> ADP + L-Glutamyl 5-phosphate (R00239, EC 2.7.2.11). Catalysed by glutamate 5-kinase: Metho_2029.
* L-Glutamyl 5-phosphate => L-Glutamate 5-semialdehyde. L-Glutamate 5-semialdehyde + Orthophosphate + NADP+ <=> L-Glutamyl 5-phosphate + NADPH + H+ (R03313, EC 1.2.1.41). Catalysed by glutamate-5-semialdehyde dehydrogenase: Metho_2028.

The pathway described above: Carbapenem biosynthesis - Methanomethylovorans hollandica
KEGG pathway mhz00332
Class: Metabolism > Biosynthesis of other secondary metabolites
